Phenylalanine metabolism in Lactobacillus crispatus FB077 07
Subsystem of AGORA2 Lactobacillus crispatus FB077 07, a genome-scale metabolic model of Lactobacillus crispatus FB077 07, version 2.01. It holds 3 reactions and 4 genes.
Reactions are grouped by the subsystem they have in other AGORA2 strains.

reaction | equation | compartment | EC | gene rule | PMID
LARGNAT: L-arogenate:2-oxoglutarate aminotransferase | L-Arogenate + Oxaloacetate ⇌ L-aspartate + Prephenate | cytoplasm | 2.6.1.57 | 883092.3.1070_21.peg or 883092.3.1315_18.peg | -
PHETA1: Phenylalanine Transaminase | 2-Oxoglutarate + L-phenylalanine ⇌ L-glutamate + keto-phenylpyruvate | cytoplasm | 2.6.1.1, 2.6.1.42, 2.6.1.5, 2.6.1.57, 2.6.1.58, 2.6.1.9 | 883092.3.1070_21.peg or 883092.3.1315_18.peg | -
PHYCBOXL: L-Phenylalanine Carboxy-Lyase | proton + L-phenylalanine → Carbon dioxide + 2-phenylethanamine | cytoplasm | 4.1.1.28, 4.1.1.53 | WP_005723662.1 or HMPREF9249_RS10225 | -